Organism: Musa acuminata subsp. malaccensis. Proteins placed by automatic annotation (unreviewed entries).

Member: phosphoenolpyruvate carboxykinase (ATP) (EC 4.1.1.49). Genes: Ma04_g27480 (A0A804IUJ1), Ma04_g28650 (A0A804IV03), Ma05_g03330 (A0A804J0D5), Ma08_g14790 (A0A804K6N5)
  oxaloacetate + ATP = phosphoenolpyruvate + ADP + CO2 [RHEA:18617]

Pathway: gluconeogenesis (carbohydrate biosynthesis) in Musa acuminata subsp. malaccensis.
